Organism: Eragrostis curvula
Source: MapMan bin assignment (PLAZA 5.0)

Genes assigned to this bin (2):
- EJB05_05134
- EJB05_16756

MapMan bin: Multi-process regulation > phosphatidylinositol and inositol phosphate system > biosynthesis > inositol phosphate kinase activities > bifunctional inositol pyrophosphate kinase and phosphatase (VIP)
Identifier: 27.5.1.5.5
Parent bin: Multi-process regulation > phosphatidylinositol and inositol phosphate system > biosynthesis > inositol phosphate kinase activities
